Organism: Pontibacter mangrovi. Proteins placed by automatic annotation (unreviewed entries).

Sub-pathway: (S)-malate from fumarate
Step 1 of 1: fumarate hydratase (EC 4.2.1.2). Genes: fumC (FJM65_05780, A0A501WBT7)
  (S)-malate = fumarate + H2O [RHEA:12460]

Sub-pathway: oxaloacetate from (S)-malate (quinone route)
Step 1 of 1: malate dehydrogenase (quinone) (EC 1.1.5.4). Genes: mqo (FJM65_05845, A0A501WAM8)
  (S)-malate + a quinone = a quinol + oxaloacetate [RHEA:46012]

Sub-pathway: isocitrate from oxaloacetate
Step 1 of 2: citrate synthase (unknown stereospecificity) (EC 2.3.3.16); citrate (Si)-synthase (EC 2.3.3.1). Genes: FJM65_14305 (A0A501W0W2)
  oxaloacetate + acetyl-CoA + H2O = citrate + CoA + H(+) [RHEA:16845]
Step 2 of 2: aconitate hydratase (EC 4.2.1.3). Genes: FJM65_15980 (A0A501W2H2)
  citrate = D-threo-isocitrate [RHEA:10336]

Sub-pathway: succinate from succinyl-CoA (ligase route)
Step 1 of 1: succinate--CoA ligase (ADP-forming) (EC 6.2.1.5); succinate--CoA ligase (GDP-forming) (EC 6.2.1.4). Genes: sucC (FJM65_15855, A0A501W3W2), sucD (FJM65_13500, A0A501W4N8)
  succinate + ATP + CoA = succinyl-CoA + ADP + phosphate [RHEA:17661]
  GTP + succinate + CoA = succinyl-CoA + GDP + phosphate [RHEA:22120]

Pathway: tricarboxylic acid cycle (carbohydrate metabolism) in Pontibacter mangrovi.
